Phytohormone action > auxin > biosynthesis > indole-3-pyruvic acid (IPyA) pathway > flavin-dependent monooxygenase (YUCCA)
Lupinus albus, MapMan bin assignment (PLAZA 5.0)

Identifier: 11.2.1.1.2
Parent bin: Phytohormone action > auxin > biosynthesis > indole-3-pyruvic acid (IPyA) pathway

Genes assigned to this bin (16):
Lalb_Chr02g0152901, Lalb_Chr03g0036831, Lalb_Chr04g0259701, Lalb_Chr05g0222851, Lalb_Chr06g0170881, Lalb_Chr08g0243301, Lalb_Chr11g0068371, Lalb_Chr13g0296581, Lalb_Chr14g0361961, Lalb_Chr15g0078781, Lalb_Chr19g0128611, Lalb_Chr20g0113381, Lalb_Chr22g0352811, Lalb_Chr22g0361601, Lalb_Chr23g0269411, Lalb_Chr25g0289741
